LPS core biosynthesis in Caldimonas caldifontis

Class: Bacterial outer membrane biogenesis. Proteins placed by automatic annotation (unreviewed entries).

Member: lipid IVA 3-deoxy-D-manno-octulosonic acid transferase (EC 2.4.99.12). Genes: C1704_02420 (A0A2S5SZ42)
  lipid IVA (E. coli) + CMP-3-deoxy-beta-D-manno-octulosonate = alpha-Kdo-(2->6)-lipid IVA (E. coli) + CMP + H(+) [RHEA:28066]
